phaeogem Laminaria digitata MALE: Reactions with no subsystem (part 6 of 26)
Organism: Laminaria digitata
1494 reactions and 8604 genes.

reaction | equation | compartment | EC | gene rule | PMID
Mo-molybdopterin cofactor sulfurase | MoO2-molybdopterin cofactor + L-cysteine + a reduced two electron carrier -> Mo(O)(S)-molybdopterin cofactor + L-alanine + H2O + an oxidized electron carrier | cytosol | - | (L_digitata_M_contig10129_3_2 and L_digitata_M_contig34243_1_1 and L_digitata_M_contig25589_6_1 and L_digitata_M_contig94292_3_1 and L_digitata_M_contig87456_1_1) or (L_digitata_M_contig3086_1_1) or (L_digitata_M_contig16617_1_1 and L_digitata_M_contig16617_2_1) or (L_digitata_M_contig34243_1_1) or (L_digitata_M_contig10129_3_2) or (L_digitata_M_contig87456_1_1) or (L_digitata_M_contig6440_2_1) or (L_digitata_M_contig34243_1_1 and L_digitata_M_contig25589_6_1) or (L_digitata_M_contig3086_1_1 and L_digitata_M_contig126835_1_1) or (L_digitata_M_contig16617_1_1) or (L_digitata_M_contig23644_1_1) or (L_digitata_M_contig57227_2_1 and L_digitata_M_contig16617_2_1 and L_digitata_M_contig6440_1_1 and L_digitata_M_contig6440_2_1 and L_digitata_M_contig16617_1_1 and L_digitata_M_contig23644_1_1) or (L_digitata_M_contig25589_6_1) or (L_digitata_M_contig6440_1_1 and L_digitata_M_contig6440_2_1) or (L_digitata_M_contig87456_1_1 and L_digitata_M_contig94292_3_1) or (L_digitata_M_contig16617_2_1) | -
D-arginine dehydrogenase | D-arginine + H2O + an oxidized electron carrier -> 5-guanidino-2-oxopentanoate + ammonium + a reduced two electron carrier | cytosol | - | L_digitata_M_contig155223_1_1 | -
catalase-peroxidase | a reduced two electron carrier + hydrogen peroxide -> an oxidized electron carrier + 2 H2O | cytosol | - | (L_digitata_M_contig29197_3_1) or (L_digitata_M_contig13896_1_1) or (L_digitata_M_contig139236_1_1) or (L_digitata_M_contig149654_1_1 and L_digitata_M_contig151736_1_1) | -
selenate reductase | selenate + a reduced two electron carrier -> selenite + H2O + an oxidized electron carrier | cytosol | - | (L_digitata_M_contig66320_1_1) or (L_digitata_M_contig41203_1_1) or (L_digitata_M_contig1056_2_4) or (L_digitata_M_contig48289_1_1) or (L_digitata_M_contig1056_2_4 and L_digitata_M_contig48289_1_1) | -
RXN0-5063 | 2 S-adenosyl-L-methionine + N6-(3-methylbut-2-en-1-yl)-adenosine37 in tRNA + a sulfurated + a reduced two electron carrier -> 2-(methylsulfanyl)-N6-prenyladenosine37 in tRNA + S-adenosyl-L-homocysteine + an unsulfurated + 5'-deoxyadenosine + L-methionine + an oxidized electron carrier + 2 H+ | cytosol | - | (L_digitata_M_contig132682_2_1) or (L_digitata_M_contig90160_1_1) or (L_digitata_M_contig149053_1_1) or (L_digitata_M_contig96298_1_1) or (L_digitata_M_contig96298_1_1 and L_digitata_M_contig132682_2_1) or (L_digitata_M_contig150905_2_1) or (L_digitata_M_contig84985_1_1) or (L_digitata_M_contig98404_1_1) | -
RXN0-6366 | 2 S-adenosyl-L-methionine + a [ribosomal protein S12] L-aspartate89 + a sulfurated + a reduced two electron carrier -> a [ribosomal protein S12]-3-methylsulfanyl-L-aspartate89 + S-adenosyl-L-homocysteine + an unsulfurated + L-methionine + 5'-deoxyadenosine + an oxidized electron carrier + 2 H+ | cytosol | - | L_digitata_M_contig140437_1_1 | -
L-selenocysteine selenide-lyase (L-alanine-forming) | L-selenocysteine + a reduced two electron carrier -> L-alanine + selenide + an oxidized electron carrier + 2 H+ | cytosol | - | (L_digitata_M_contig249_2_2) or (L_digitata_M_contig10129_3_2) or (L_digitata_M_contig34243_1_1) or (L_digitata_M_contig249_2_1) or (L_digitata_M_contig87456_1_1 and L_digitata_M_contig94292_3_1) or (L_digitata_M_contig25589_6_1) | -
6-O-methylguanine-DNA methyltransferase | an O6-methylguanine in DNA + a [protein]-L-cysteine -> a guanine in DNA + a [protein]-S-methyl-L-cysteine | cytosol | - | (L_digitata_M_contig29510_4_1 and L_digitata_M_contig43663_3_1) or (L_digitata_M_contig6015_3_1) or (L_digitata_M_contig119190_1_1 and L_digitata_M_contig63213_3_1) or (L_digitata_M_contig95518_1_1) or (L_digitata_M_contig118868_2_1) | -
RXN-14554 | palmitoyl-CoA + a [protein]-L-cysteine -> CoA + a [protein]-S-palmitoyl-L-cysteine | cytosol | - | (L_digitata_M_contig17262_1_1) or (L_digitata_M_contig6737_1_1) or (L_digitata_M_contig34870_1_1) or (L_digitata_M_contig39143_1_1) or (L_digitata_M_contig72850_1_1) or (L_digitata_M_contig11073_2_1) or (L_digitata_M_contig3489_3_1) or (L_digitata_M_contig260_2_1) or (L_digitata_M_contig5494_6_2) or (L_digitata_M_contig2321_1_2) or (L_digitata_M_contig10537_4_1) or (L_digitata_M_contig47183_1_1) or (L_digitata_M_contig2476_1_1) or (L_digitata_M_contig351_1_1) or (L_digitata_M_contig2532_1_1) or (L_digitata_M_contig1741_8_1) or (L_digitata_M_contig74232_1_1 and L_digitata_M_contig10537_4_1) or (L_digitata_M_contig30789_1_1) or (L_digitata_M_contig56803_1_1 and L_digitata_M_contig23780_4_1 and L_digitata_M_contig27553_1_1) or (L_digitata_M_contig27957_1_1) or (L_digitata_M_contig148109_1_1) or (L_digitata_M_contig55781_1_1) | -
RXN-17633 | methylglyoxal + a [protein]-L-cysteine -> an S-(1-hydroxy-2-oxopropyl)-[protein]-L-cysteine | cytosol | - | - | -
RXN-17634 | an S-(1-hydroxy-2-oxopropyl)-[protein]-L-cysteine + H2O -> (R)-lactate + H+ + a [protein]-L-cysteine | cytosol | - | (L_digitata_M_contig4376_1_2) or (L_digitata_M_contig33466_3_1) or (L_digitata_M_contig31231_1_1) or (L_digitata_M_contig111304_2_1) | -
RXN-22604 | (R)-lactate + H+ <-> (R)-lactic acid | cytosol | - | - | -
LacR | (R)-lactic acid <-> (S)-lactic acid | cytosol | - | - | -
RXN-17824 | an O4-methylthymine in DNA + a [protein]-L-cysteine -> a thymine in DNA + a [protein]-S-methyl-L-cysteine | cytosol | - | (L_digitata_M_contig119190_1_1 and L_digitata_M_contig63213_3_1) or (L_digitata_M_contig6015_3_1) or (L_digitata_M_contig29510_4_1 and L_digitata_M_contig43663_3_1) or (L_digitata_M_contig95518_1_1) or (L_digitata_M_contig118868_2_1) | -
RXN1G01-39 | 8-phenyloctanoyl-CoA + an oxidized electron-transfer flavoprotein + H+ -> (2E)-phenyloct-2-enoyl-CoA + a reduced electron-transfer flavoprotein | cytosol | - | (L_digitata_M_contig108679_2_1) or (L_digitata_M_contig150985_1_1 and L_digitata_M_contig141622_1_1) or (L_digitata_M_contig114658_2_1) or (L_digitata_M_contig129967_1_1) or (L_digitata_M_contig121391_1_1 and L_digitata_M_contig127760_1_1 and L_digitata_M_contig117809_1_1 and L_digitata_M_contig113191_1_1) or (L_digitata_M_contig63570_2_1) or (L_digitata_M_contig110191_1_1) or (L_digitata_M_contig71788_1_1) or (L_digitata_M_contig96075_1_1 and L_digitata_M_contig138725_1_1 and L_digitata_M_contig149074_1_1) or (L_digitata_M_contig57746_3_1) or (L_digitata_M_contig71788_1_1 and L_digitata_M_contig14619_3_1 and L_digitata_M_contig14619_2_1) or (L_digitata_M_contig58259_1_1 and L_digitata_M_contig88042_1_1 and L_digitata_M_contig71036_2_1) or (L_digitata_M_contig107959_1_1) or (L_digitata_M_contig149074_1_1) or (L_digitata_M_contig116556_1_1) | -
nitrate reductase | a ubiquinol [cytosol] + nitrate [extracellular] -> a ubiquinone [cytosol] + nitrite [extracellular] + H2O [extracellular] | several | - | L_digitata_M_contig119908_1_1 | -
RXN-11196 | D-proline + a ubiquinone -> 1-pyrroline-2-carboxylate + a ubiquinol + H+ | cytosol | - | L_digitata_M_contig155173_1_1 | -
dihydroorotate dehydrogenase | a ubiquinone + (S)-dihydroorotate -> a ubiquinol + orotate | cytosol | - | (L_digitata_M_contig24004_2_1 and L_digitata_M_contig75340_1_1) or (L_digitata_M_contig44295_1_1) or (L_digitata_M_contig24004_1_1 and L_digitata_M_contig24004_2_1 and L_digitata_M_contig75340_1_1) or (L_digitata_M_contig152398_1_1 and L_digitata_M_contig24004_2_1 and L_digitata_M_contig44295_1_1 and L_digitata_M_contig75340_1_1 and L_digitata_M_contig42654_4_1 and L_digitata_M_contig24004_1_1) | -
TRANS-RXN-214 | 2 Na+ [cytosol] + a ubiquinone [cytosol] + NADH [cytosol] + H+ [cytosol] -> 2 Na+ [extracellular] + a ubiquinol [cytosol] + NAD+ [cytosol] | several | - | (L_digitata_M_contig110176_1_1) or (L_digitata_M_contig143021_1_1) or (L_digitata_M_contig141423_2_1) | -
protein-disulfide reductase | a [disulfide-bond carrier protein] carrying a disulfide bond + a protein with reduced L-cysteine residues -> a [disulfide-bond carrier protein] with reduced L-cysteine residues + a protein with a disulfide bond | cytosol | - | (L_digitata_M_contig117355_1_1 and L_digitata_M_contig88039_1_1) or (L_digitata_M_contig10130_1_1) or (L_digitata_M_contig5120_1_1) or (L_digitata_M_contig1358_1_1) or (L_digitata_M_contig18997_1_1) or (L_digitata_M_contig3733_8_1) or (L_digitata_M_contig16064_3_1) or (L_digitata_M_contig15573_4_2) or (L_digitata_M_contig69047_1_1 and L_digitata_M_contig48590_2_1 and L_digitata_M_contig42193_1_1 and L_digitata_M_contig22481_2_1) or (L_digitata_M_contig125772_1_1) or (L_digitata_M_contig109787_3_1) or (L_digitata_M_contig13205_2_1) or (L_digitata_M_contig56793_1_1) or (L_digitata_M_contig124058_2_1) or (L_digitata_M_contig20131_1_1) or (L_digitata_M_contig6167_3_1 and L_digitata_M_contig80587_1_1 and L_digitata_M_contig211_1_1 and L_digitata_M_contig1458_2_1) or (L_digitata_M_contig39648_1_2) or (L_digitata_M_contig11249_1_1) or (L_digitata_M_contig3733_1_2) or (L_digitata_M_contig8816_1_1) or (L_digitata_M_contig4584_2_2) or (L_digitata_M_contig299_3_1) or (L_digitata_M_contig1927_1_1 and L_digitata_M_contig265_2_1 and L_digitata_M_contig27082_1_1) or (L_digitata_M_contig11757_1_1) or (L_digitata_M_contig6753_1_1) or (L_digitata_M_contig5120_1_1 and L_digitata_M_contig76649_1_1) or (L_digitata_M_contig132_2_1) or (L_digitata_M_contig13821_1_1 and L_digitata_M_contig11842_1_1) or (L_digitata_M_contig18065_1_1) or (L_digitata_M_contig152137_1_1) | -
protein-disulfide reductase (glutathione) | 2 glutathione + a protein with a disulfide bond -> glutathione disulfide + a protein with reduced L-cysteine residues | cytosol | - | (L_digitata_M_contig65226_1_1 and L_digitata_M_contig48878_1_1) or (L_digitata_M_contig65226_1_1) or (L_digitata_M_contig13821_1_1 and L_digitata_M_contig11842_1_1) or (L_digitata_M_contig93354_1_1 and L_digitata_M_contig24976_2_1) | -
RXN-15348 | S-sulfanylglutathione + glutathione <-> hydrogen sulfide + glutathione disulfide | cytosol | - | - | -
RXN-22286 | H+ + hydrosulfide <-> hydrogen sulfide | cytosol | - | - | -
threo-3-hydroxyaspartate ammonia-lyase | (3S)-3-hydroxy-L-aspartate <-> oxaloacetate + ammonium | cytosol | - | L_digitata_M_contig102719_2_1 | -
(S,S)-tartrate hydro-lyase | D-tartrate <-> H2O + oxaloacetate | cytosol | - | (L_digitata_M_contig30073_1_1) or (L_digitata_M_contig144077_1_1) | -
RXN-19736 | oxaloacetate [cytosol] + H+ [cytosol] + 2 Na+ [cytosol] -> pyruvate [cytosol] + CO2 [cytosol] + 2 Na+ [extracellular] | several | - | (L_digitata_M_contig127982_1_1) or (L_digitata_M_contig143026_1_1) or (L_digitata_M_contig96391_1_1) or (L_digitata_M_contig138891_1_1) | -
citrate synthase | glycolyl-CoA + H2O + oxaloacetate -> 1,2-dihydroxypropane-1,2,3-tricarboxylate + CoA + H+ | cytosol | - | (L_digitata_M_contig58183_2_1 and L_digitata_M_contig19325_2_1) or (L_digitata_M_contig6754_1_2 and L_digitata_M_contig51430_1_1) or (L_digitata_M_contig132254_1_1 and L_digitata_M_contig114339_1_1) or (L_digitata_M_contig58183_2_1 and L_digitata_M_contig19325_2_1 and L_digitata_M_contig6754_1_2 and L_digitata_M_contig51430_1_1) or (L_digitata_M_contig116783_1_1) | -
PFL activase | S-adenosyl-L-methionine + a [formate C acetyltransferase]-glycine + a reduced flavodoxin -> 5'-deoxyadenosine + L-methionine + a [formate C acetyltransferase]-glycin -2-yl radical + a flavodoxin semiquinone + H+ | cytosol | - | L_digitata_M_contig105061_1_1 | -
LDP-Glc | a [lipoyl-carrier protein]-N6-[(R)-dihydrolipoyl]-L-lysine + NAD+ -> a [lipoyl-carrier protein]-N6-[(R)-lipoyl]-L-lysine + NADH + H+ | cytosol | - | (L_digitata_M_contig20_1_2) or (L_digitata_M_contig62538_1_1 and L_digitata_M_contig137680_1_1 and L_digitata_M_contig116561_1_1 and L_digitata_M_contig2794_2_1 and L_digitata_M_contig89145_1_1 and L_digitata_M_contig103766_1_1 and L_digitata_M_contig103284_1_1 and L_digitata_M_contig86838_1_1) or (L_digitata_M_contig116561_1_1 and L_digitata_M_contig2794_2_1 and L_digitata_M_contig89145_1_1 and L_digitata_M_contig103766_1_1 and L_digitata_M_contig103284_1_1 and L_digitata_M_contig86838_1_1) or (L_digitata_M_contig2794_2_1) or (L_digitata_M_contig100535_1_1) or (L_digitata_M_contig137680_1_1 and L_digitata_M_contig62538_1_1) or (L_digitata_M_contig62538_1_1) or (L_digitata_M_contig93105_1_1) | -
MsrB | a protein-L-methionine-(R)-S-oxide + a reduced thioredoxin -> a [protein]-L-methionine + an oxidized thioredoxin + H2O | cytosol | - | (L_digitata_M_contig6521_3_2) or (L_digitata_M_contig2252_2_1) or (L_digitata_M_contig53752_1_1) or (L_digitata_M_contig11278_1_1) or (L_digitata_M_contig2701_2_4) or (L_digitata_M_contig54791_1_1 and L_digitata_M_contig15070_3_1 and L_digitata_M_contig140447_1_1 and L_digitata_M_contig6521_3_2) or (L_digitata_M_contig54791_1_1) or (L_digitata_M_contig74349_1_1) or (L_digitata_M_contig13862_3_2) or (L_digitata_M_contig15070_3_1) or (L_digitata_M_contig38987_2_1) or (L_digitata_M_contig5798_1_1) or (L_digitata_M_contig54791_1_1 and L_digitata_M_contig140447_1_1 and L_digitata_M_contig6521_3_2) or (L_digitata_M_contig114439_2_1) or (L_digitata_M_contig637_2_5) | -
11-beta-hydroxysteroid dehydrogenase [NAD(P)] | an 11-β-hydroxysteroid + NADP+ <-> an 11-oxosteroid + NADPH + H+ | cytosol | - | L_digitata_M_contig12464_1_1 | -
2-Carboxy-D-arabinitol-1-phosphate 1-phosphohydrolase | H2O + 2-carboxy-D-arabinitol 1-phosphate -> phosphate + 2-carboxy-D-arabinitol | cytosol | - | (L_digitata_M_contig996_3_1) or (L_digitata_M_contig34726_1_1) | -
(R,S)-2-haloacid dehalogenase (configuration-inverting) | an (S)-2-halocarboxylate + H2O -> a (2R)-2-hydroxyfatty acid + a halide anion + H+ | cytosol | - | (L_digitata_M_contig151243_1_1) or (L_digitata_M_contig92676_2_1) | -
S-Adenosyl-L-methionine:(RS)-1-benzyl-1,2,3,4-tetrahydroisoquinolie | S-adenosyl-L-methionine + (R,S)-tetrahydrobenzylisoquinoline -> H+ + S-adenosyl-L-homocysteine + N-methyl-(R,S)-tetrahydrobenzylisoquinoline | cytosol | - | L_digitata_M_contig72014_1_1 and L_digitata_M_contig9218_1_1 | -
S-adenosyl-L-methionine:[cytochrome c]-arginine Nomega-methyltransferase | S-adenosyl-L-methionine + [cytochrome c]-L-arginine -> [cytochrome c]-Nω-methyl-arginine + S-adenosyl-L-homocysteine + H+ | cytosol | - | (L_digitata_M_contig201_1_2) or (L_digitata_M_contig18384_1_1) or (L_digitata_M_contig10913_2_1 and L_digitata_M_contig11256_1_2) or (L_digitata_M_contig53139_1_1 and L_digitata_M_contig16481_2_1) or (L_digitata_M_contig541_9_1) or (L_digitata_M_contig50336_1_1) or (L_digitata_M_contig3864_1_1) or (L_digitata_M_contig36511_3_1 and L_digitata_M_contig6249_2_1) or (L_digitata_M_contig73101_1_1 and L_digitata_M_contig50336_1_1) or (L_digitata_M_contig63819_1_1 and L_digitata_M_contig36511_3_1 and L_digitata_M_contig6249_2_1) or (L_digitata_M_contig11256_1_2) or (L_digitata_M_contig36511_1_1) or (L_digitata_M_contig20234_1_1 and L_digitata_M_contig73101_1_1 and L_digitata_M_contig50336_1_1) or (L_digitata_M_contig24782_1_1) or (L_digitata_M_contig36511_1_1 and L_digitata_M_contig63819_1_1 and L_digitata_M_contig36511_3_1 and L_digitata_M_contig6249_2_1) | -
S-adenosyl-L-methionine:histone-arginine Nomega-methyltransferase | S-adenosyl-L-methionine + [histone]-L-arginine -> S-adenosyl-L-homocysteine + [histone]-Nω-methyl-arginine + 2 H+ | cytosol | - | (L_digitata_M_contig20234_1_1 and L_digitata_M_contig73101_1_1 and L_digitata_M_contig50336_1_1) or (L_digitata_M_contig10913_2_1 and L_digitata_M_contig11256_1_2) or (L_digitata_M_contig24782_1_1) or (L_digitata_M_contig36511_1_1 and L_digitata_M_contig63819_1_1 and L_digitata_M_contig36511_3_1 and L_digitata_M_contig6249_2_1) or (L_digitata_M_contig18384_1_1) or (L_digitata_M_contig541_9_1) or (L_digitata_M_contig73101_1_1 and L_digitata_M_contig50336_1_1) or (L_digitata_M_contig63819_1_1 and L_digitata_M_contig36511_3_1 and L_digitata_M_contig6249_2_1) or (L_digitata_M_contig11256_1_2) or (L_digitata_M_contig36511_3_1 and L_digitata_M_contig6249_2_1) or (L_digitata_M_contig36511_1_1) or (L_digitata_M_contig201_1_2) or (L_digitata_M_contig53139_1_1 and L_digitata_M_contig16481_2_1) or (L_digitata_M_contig50336_1_1) or (L_digitata_M_contig3864_1_1) | -
S-adenosyl-L-methionine:[myelin-basic-protein]-arginine Nomega-methyltransferase | [myelin basic protein]-L-arginine + S-adenosyl-L-methionine -> [myelin basic protein]-Nω-methyl-arginine + H+ + S-adenosyl-L-homocysteine | cytosol | - | (L_digitata_M_contig201_1_2) or (L_digitata_M_contig18384_1_1) or (L_digitata_M_contig10913_2_1 and L_digitata_M_contig11256_1_2) or (L_digitata_M_contig53139_1_1 and L_digitata_M_contig16481_2_1) or (L_digitata_M_contig541_9_1) or (L_digitata_M_contig50336_1_1) or (L_digitata_M_contig3864_1_1) or (L_digitata_M_contig36511_3_1 and L_digitata_M_contig6249_2_1) or (L_digitata_M_contig73101_1_1 and L_digitata_M_contig50336_1_1) or (L_digitata_M_contig63819_1_1 and L_digitata_M_contig36511_3_1 and L_digitata_M_contig6249_2_1) or (L_digitata_M_contig11256_1_2) or (L_digitata_M_contig36511_1_1) or (L_digitata_M_contig20234_1_1 and L_digitata_M_contig73101_1_1 and L_digitata_M_contig50336_1_1) or (L_digitata_M_contig24782_1_1) or (L_digitata_M_contig36511_1_1 and L_digitata_M_contig63819_1_1 and L_digitata_M_contig36511_3_1 and L_digitata_M_contig6249_2_1) | -
2.1.1.127-RXN | 3 S-adenosyl-L-methionine + a [ribulose-1,5-bisphosphate-carboxylase]-lysine -> a [ribulose-1,5-bisphosphate-carboxylase]-N6,N6,N6-trimethyl-L-lysine + 3 S-adenosyl-L-homocysteine + 3 H+ | cytosol | - | (L_digitata_M_contig27007_2_2) or (L_digitata_M_contig1465_8_1) or (L_digitata_M_contig80995_1_1) or (L_digitata_M_contig27007_2_2 and L_digitata_M_contig80995_1_1) or (L_digitata_M_contig40805_1_1 and L_digitata_M_contig40805_2_1) or (L_digitata_M_contig9431_2_1) or (L_digitata_M_contig2658_1_1) or (L_digitata_M_contig40805_1_1 and L_digitata_M_contig9431_2_1 and L_digitata_M_contig40805_2_1) | -
S-Adenosyl-L-methionine:1-precorrin-6Y C5,15-methyltransferase | 2 S-adenosyl-L-methionine + precorrin-6B -> precorrin-8x + 2 S-adenosyl-L-homocysteine + CO2 + H+ | cytosol | - | (L_digitata_M_contig114946_2_1) or (L_digitata_M_contig71264_1_1) | -
S-adenosyl-L-methionine:arsenite As-methyltransferase | 2 S-adenosyl-L-methionine + arsenic triglutathione + H2O + 2 a reduced thioredoxin -> dimethylarsinous acid + 2 S-adenosyl-L-homocysteine + 3 glutathione + 2 an oxidized thioredoxin + 2 H+ | cytosol | - | (L_digitata_M_contig136921_1_1 and L_digitata_M_contig49770_1_1) or (L_digitata_M_contig107176_1_1 and L_digitata_M_contig49770_1_1 and L_digitata_M_contig153759_1_1 and L_digitata_M_contig136921_1_1 and L_digitata_M_contig134468_1_1) or (L_digitata_M_contig49770_1_1) or (L_digitata_M_contig153759_1_1 and L_digitata_M_contig134468_1_1) or (L_digitata_M_contig58653_1_1) or (L_digitata_M_contig131816_1_1) | -
RXN-18092 | glutathione + glycyl-glycine -> γ-L-glutamyl-glycylglycine + L-cysteinylglycine | cytosol | - | L_digitata_M_contig97641_1_1 and L_digitata_M_contig139409_1_1 and L_digitata_M_contig116775_1_1 and L_digitata_M_contig73096_1_1 and L_digitata_M_contig141007_1_1 and L_digitata_M_contig109183_1_1 and L_digitata_M_contig145815_1_1 and L_digitata_M_contig117844_1_1 and L_digitata_M_contig36818_2_1 and L_digitata_M_contig135774_1_1 and L_digitata_M_contig67695_1_1 and L_digitata_M_contig36818_3_1 and L_digitata_M_contig77216_2_1 and L_digitata_M_contig63158_2_1 and L_digitata_M_contig126894_1_1 and L_digitata_M_contig40587_1_1 | -
RXN-18402 | 2-(glutathion-S-yl)-hydroquinone + glutathione -> hydroquinone + glutathione disulfide | cytosol | - | (L_digitata_M_contig213_3_2) or (L_digitata_M_contig20762_2_1) or (L_digitata_M_contig131918_1_1) | -
RXN-19611 | glutathione + 2,2-dichloroacetate -> S-(2-chlorocarboxymethyl)-glutathione + chloride + H+ | cytosol | - | (L_digitata_M_contig2585_1_2) or (L_digitata_M_contig13077_1_1) or (L_digitata_M_contig69047_1_1 and L_digitata_M_contig48590_2_1 and L_digitata_M_contig22481_2_1) or (L_digitata_M_contig3805_1_1) or (L_digitata_M_contig1435_1_1) or (L_digitata_M_contig19164_2_1) or (L_digitata_M_contig4414_2_6) or (L_digitata_M_contig100993_1_1) or (L_digitata_M_contig20762_2_1) or (L_digitata_M_contig97859_1_1) or (L_digitata_M_contig124058_2_1) or (L_digitata_M_contig213_3_2) or (L_digitata_M_contig539_1_1) or (L_digitata_M_contig13830_1_2) or (L_digitata_M_contig19322_1_1 and L_digitata_M_contig19699_2_1) or (L_digitata_M_contig8982_1_1 and L_digitata_M_contig97859_1_1) or (L_digitata_M_contig87586_1_1) or (L_digitata_M_contig11722_3_1) or (L_digitata_M_contig136711_1_1 and L_digitata_M_contig132764_2_1) or (L_digitata_M_contig106740_1_1) or (L_digitata_M_contig22481_1_1) or (L_digitata_M_contig66167_1_1) or (L_digitata_M_contig58912_1_1) or (L_digitata_M_contig21029_1_1) or (L_digitata_M_contig59264_1_1 and L_digitata_M_contig55327_1_1 and L_digitata_M_contig3361_1_1 and L_digitata_M_contig152980_1_1 and L_digitata_M_contig63383_1_1 and L_digitata_M_contig7073_1_1 and L_digitata_M_contig62867_1_1 and L_digitata_M_contig38280_1_1) or (L_digitata_M_contig21029_1_1 and L_digitata_M_contig87817_1_1 and L_digitata_M_contig48002_1_1) or (L_digitata_M_contig274_5_2) or (L_digitata_M_contig104371_2_1 and L_digitata_M_contig104371_1_1 and L_digitata_M_contig2986_4_1 and L_digitata_M_contig108792_1_1) or (L_digitata_M_contig3800_2_1 and L_digitata_M_contig3800_1_1) or (L_digitata_M_contig14754_1_1 and L_digitata_M_contig12889_1_1 and L_digitata_M_contig3805_1_1 and L_digitata_M_contig5387_1_1 and L_digitata_M_contig28514_2_1) or (L_digitata_M_contig20023_2_1 and L_digitata_M_contig8982_1_1 and L_digitata_M_contig60545_1_1 and L_digitata_M_contig4010_1_1 and L_digitata_M_contig19699_2_1 and L_digitata_M_contig81665_1_1 and L_digitata_M_contig97859_1_1 and L_digitata_M_contig50172_1_1 and L_digitata_M_contig32055_1_1 and L_digitata_M_contig13077_1_1 and L_digitata_M_contig19322_1_1) or (L_digitata_M_contig104371_2_1 and L_digitata_M_contig104371_1_1) or (L_digitata_M_contig68779_1_1 and L_digitata_M_contig102429_1_1 and L_digitata_M_contig66167_1_1 and L_digitata_M_contig119914_1_1 and L_digitata_M_contig82638_2_1) or (L_digitata_M_contig1957_5_2) or (L_digitata_M_contig87817_1_1 and L_digitata_M_contig48002_1_1) or (L_digitata_M_contig12889_1_1 and L_digitata_M_contig5387_1_1 and L_digitata_M_contig28514_2_1 and L_digitata_M_contig14754_1_1) or (L_digitata_M_contig69047_1_1 and L_digitata_M_contig48590_2_1 and L_digitata_M_contig42193_1_1 and L_digitata_M_contig22481_2_1) or (L_digitata_M_contig96346_2_1 and L_digitata_M_contig98935_1_1) or (L_digitata_M_contig20023_2_1 and L_digitata_M_contig4010_1_1) or (L_digitata_M_contig104371_2_1 and L_digitata_M_contig104371_1_1 and L_digitata_M_contig2986_4_1) or (L_digitata_M_contig42193_1_1) or (L_digitata_M_contig3733_1_2) or (L_digitata_M_contig60755_1_1 and L_digitata_M_contig128711_1_1) or (L_digitata_M_contig104371_2_1) or (L_digitata_M_contig11357_2_1) or (L_digitata_M_contig141873_1_1) or (L_digitata_M_contig6738_1_1) or (L_digitata_M_contig48590_2_1) or (L_digitata_M_contig55327_1_1 and L_digitata_M_contig20023_2_1 and L_digitata_M_contig104026_2_1 and L_digitata_M_contig4010_1_1 and L_digitata_M_contig15015_1_1 and L_digitata_M_contig13077_1_1 and L_digitata_M_contig19322_1_1 and L_digitata_M_contig3361_1_1 and L_digitata_M_contig8982_1_1 and L_digitata_M_contig60545_1_1 and L_digitata_M_contig89679_1_1 and L_digitata_M_contig81665_1_1 and L_digitata_M_contig50172_1_1 and L_digitata_M_contig59264_1_1 and L_digitata_M_contig152980_1_1 and L_digitata_M_contig117896_1_1 and L_digitata_M_contig41180_1_1 and L_digitata_M_contig19699_2_1 and L_digitata_M_contig97859_1_1 and L_digitata_M_contig60242_1_1 and L_digitata_M_contig32055_1_1 and L_digitata_M_contig7073_1_1 and L_digitata_M_contig62867_1_1 and L_digitata_M_contig38280_1_1 and L_digitata_M_contig63383_1_1 and L_digitata_M_contig15281_1_1) or (L_digitata_M_contig89130_1_1) or (L_digitata_M_contig132256_2_1) or (L_digitata_M_contig136711_1_1) or (L_digitata_M_contig63275_2_1) or (L_digitata_M_contig51808_1_1) or (L_digitata_M_contig2986_4_1) or (L_digitata_M_contig111495_1_1) or (L_digitata_M_contig152223_1_1 and L_digitata_M_contig106569_2_1 and L_digitata_M_contig99878_2_1) or (L_digitata_M_contig103526_2_1 and L_digitata_M_contig141252_1_1) or (L_digitata_M_contig39045_1_1) or (L_digitata_M_contig91937_1_1) or (L_digitata_M_contig80668_1_1) or (L_digitata_M_contig102429_1_1) or (L_digitata_M_contig108792_1_1) or (L_digitata_M_contig138185_1_1 and L_digitata_M_contig85465_3_1) or (L_digitata_M_contig59264_1_1 and L_digitata_M_contig3361_1_1 and L_digitata_M_contig7073_1_1) or (L_digitata_M_contig14754_1_1 and L_digitata_M_contig12889_1_1 and L_digitata_M_contig3025_1_1 and L_digitata_M_contig3805_1_1 and L_digitata_M_contig11722_3_1 and L_digitata_M_contig5387_1_1 and L_digitata_M_contig11722_1_1 and L_digitata_M_contig58912_1_1 and L_digitata_M_contig28514_2_1) or (L_digitata_M_contig3800_1_1) or (L_digitata_M_contig104371_1_1) or (L_digitata_M_contig69047_1_1 and L_digitata_M_contig48590_2_1 and L_digitata_M_contig42193_1_1 and L_digitata_M_contig62030_1_1 and L_digitata_M_contig22481_2_1) or (L_digitata_M_contig87425_2_1 and L_digitata_M_contig139792_1_1) or (L_digitata_M_contig143302_1_1 and L_digitata_M_contig18362_3_1 and L_digitata_M_contig54722_3_1 and L_digitata_M_contig6554_3_1 and L_digitata_M_contig751_2_1 and L_digitata_M_contig2303_3_1 and L_digitata_M_contig14450_1_1 and L_digitata_M_contig11224_1_1 and L_digitata_M_contig5226_1_1 and L_digitata_M_contig44171_1_1 and L_digitata_M_contig31501_1_1 and L_digitata_M_contig36470_4_1 and L_digitata_M_contig4647_1_1 and L_digitata_M_contig4945_2_1 and L_digitata_M_contig183_1_1 and L_digitata_M_contig240_1_3 and L_digitata_M_contig34283_2_1 and L_digitata_M_contig8493_3_1 and L_digitata_M_contig36535_2_1 and L_digitata_M_contig51931_1_1 and L_digitata_M_contig48089_1_1 and L_digitata_M_contig9377_3_1 and L_digitata_M_contig36470_2_1 and L_digitata_M_contig19670_3_1 and L_digitata_M_contig34283_1_1) or (L_digitata_M_contig72582_2_1) or (L_digitata_M_contig74621_1_1) or (L_digitata_M_contig132764_2_1) or (L_digitata_M_contig154797_1_1) or (L_digitata_M_contig137833_1_1) or (L_digitata_M_contig136715_1_1 and L_digitata_M_contig112247_2_1 and L_digitata_M_contig60199_2_1 and L_digitata_M_contig94653_1_1 and L_digitata_M_contig89130_1_1 and L_digitata_M_contig63275_2_1) or (L_digitata_M_contig107366_1_1) or (L_digitata_M_contig3025_1_1 and L_digitata_M_contig11722_1_1) or (L_digitata_M_contig22481_2_1) or (L_digitata_M_contig41180_1_1 and L_digitata_M_contig15281_1_1) or (L_digitata_M_contig110181_1_1) or (L_digitata_M_contig95250_3_1) or (L_digitata_M_contig124848_1_1) or (L_digitata_M_contig100788_1_1) or (L_digitata_M_contig30754_1_1) or (L_digitata_M_contig147862_1_1) or (L_digitata_M_contig80528_3_1) or (L_digitata_M_contig100210_2_1) or (L_digitata_M_contig77043_1_1) | -
chloride transmembrane transporter | chloride [cytosol] + H2O [cytosol] + ATP [cytosol] -> chloride [extracellular] + phosphate [cytosol] + H+ [cytosol] + ADP [cytosol] | several | - | (L_digitata_M_contig765_2_1) or (L_digitata_M_contig78545_1_1 and L_digitata_M_contig145847_1_1 and L_digitata_M_contig102449_1_1) or (L_digitata_M_contig11418_1_1) or (L_digitata_M_contig2111_1_1) or (L_digitata_M_contig41605_1_1) or (L_digitata_M_contig10132_6_1) or (L_digitata_M_contig59004_1_1) or (L_digitata_M_contig40942_1_1) or (L_digitata_M_contig136102_1_1 and L_digitata_M_contig59031_1_1 and L_digitata_M_contig148464_1_1 and L_digitata_M_contig142881_1_1) or (L_digitata_M_contig145847_1_1 and L_digitata_M_contig102449_1_1) or (L_digitata_M_contig23475_1_2) or (L_digitata_M_contig70846_1_1) or (L_digitata_M_contig117627_1_1) or (L_digitata_M_contig2294_3_1) or (L_digitata_M_contig133526_1_1) or (L_digitata_M_contig59031_1_1 and L_digitata_M_contig142881_1_1 and L_digitata_M_contig59004_1_1 and L_digitata_M_contig136102_1_1 and L_digitata_M_contig148464_1_1) or (L_digitata_M_contig6730_3_1) or (L_digitata_M_contig6730_1_1) or (L_digitata_M_contig23475_1_2 and L_digitata_M_contig82661_1_1) or (L_digitata_M_contig148464_1_1) or (L_digitata_M_contig139738_1_1) or (L_digitata_M_contig138508_1_1 and L_digitata_M_contig1347_1_1 and L_digitata_M_contig122730_1_1 and L_digitata_M_contig139382_1_1 and L_digitata_M_contig17338_1_1 and L_digitata_M_contig68678_1_1) or (L_digitata_M_contig59031_1_1) or (L_digitata_M_contig136102_1_1) or (L_digitata_M_contig13868_1_1) or (L_digitata_M_contig1501_1_2) or (L_digitata_M_contig50624_1_1) or (L_digitata_M_contig3523_1_1) or (L_digitata_M_contig52179_1_1) or (L_digitata_M_contig145847_1_1) or (L_digitata_M_contig15047_1_1) or (L_digitata_M_contig37113_2_1 and L_digitata_M_contig1434_5_1) or (L_digitata_M_contig12693_1_1 and L_digitata_M_contig6091_1_1 and L_digitata_M_contig32720_1_1) or (L_digitata_M_contig12876_2_1) or (L_digitata_M_contig6100_1_1) or (L_digitata_M_contig23370_2_1 and L_digitata_M_contig18420_1_1) or (L_digitata_M_contig15725_1_1) or (L_digitata_M_contig22101_1_1) or (L_digitata_M_contig87586_1_1) or (L_digitata_M_contig136102_1_1 and L_digitata_M_contig148464_1_1 and L_digitata_M_contig142881_1_1) or (L_digitata_M_contig17338_1_1) or (L_digitata_M_contig6730_1_1 and L_digitata_M_contig56147_2_1) or (L_digitata_M_contig15037_1_1 and L_digitata_M_contig17618_1_2) or (L_digitata_M_contig22101_3_1 and L_digitata_M_contig22101_1_1) or (L_digitata_M_contig33099_1_1) or (L_digitata_M_contig22424_1_1) or (L_digitata_M_contig6216_1_1) or (L_digitata_M_contig3810_1_1 and L_digitata_M_contig35434_1_1) or (L_digitata_M_contig6730_3_1 and L_digitata_M_contig6730_2_1 and L_digitata_M_contig56147_1_1 and L_digitata_M_contig7235_1_1 and L_digitata_M_contig6730_1_1 and L_digitata_M_contig56147_2_1) or (L_digitata_M_contig142881_1_1) or (L_digitata_M_contig48097_2_1 and L_digitata_M_contig4888_2_1 and L_digitata_M_contig73064_1_1 and L_digitata_M_contig64542_1_1) or (L_digitata_M_contig88407_2_1) | -
intracellularly ATP-gated chloride channel | chloride [cytosol] + ATP [cytosol] + H2O [cytosol] <-> chloride [extracellular] + ADP [cytosol] + phosphate [cytosol] + H+ [cytosol] | several | - | (L_digitata_M_contig138508_1_1 and L_digitata_M_contig1347_1_1 and L_digitata_M_contig122730_1_1 and L_digitata_M_contig139382_1_1 and L_digitata_M_contig17338_1_1 and L_digitata_M_contig68678_1_1) or (L_digitata_M_contig17338_1_1) or (L_digitata_M_contig2111_1_1) or (L_digitata_M_contig15037_1_1 and L_digitata_M_contig17618_1_2) or (L_digitata_M_contig6216_1_1) | -
CPO | an organic molecule + chloride + hydrogen peroxide + H+ -> an organochlorine compound + 2 H2O | cytosol | - | (L_digitata_M_contig19283_3_1) or (L_digitata_M_contig1978_4_1) or (L_digitata_M_contig118353_1_1) | -
RXN-19612 | S-(2-chlorocarboxymethyl)-glutathione + H2O -> chloride + glyoxylate + glutathione + H+ | cytosol | - | - | -
protein-disulfide reductase (glutathione) | 2 glutathione + S-sulfo-L-cysteine -> glutathione disulfide + L-cysteine + sulfite + H+ | cytosol | - | (L_digitata_M_contig65226_1_1 and L_digitata_M_contig48878_1_1) or (L_digitata_M_contig93354_1_1 and L_digitata_M_contig24976_2_1) or (L_digitata_M_contig65226_1_1) or (L_digitata_M_contig13821_1_1 and L_digitata_M_contig11842_1_1) | -
RXN-8315 | H+ + sulfite <-> hydrogensulfite | cytosol | - | - | -
RXN-20693 | 2 glutathione + an organic hydroperoxide -> glutathione disulfide + H2O + an alcohol | cytosol | - | (L_digitata_M_contig24810_1_1) or (L_digitata_M_contig111974_1_1) or (L_digitata_M_contig7583_2_1) or (L_digitata_M_contig1624_1_1) or (L_digitata_M_contig59391_1_1) or (L_digitata_M_contig74952_1_1) or (L_digitata_M_contig8954_1_1 and L_digitata_M_contig24810_1_1) or (L_digitata_M_contig42092_1_1 and L_digitata_M_contig33265_1_1) or (L_digitata_M_contig42092_1_1) or (L_digitata_M_contig126614_1_1) or (L_digitata_M_contig3718_5_1 and L_digitata_M_contig14919_1_1) or (L_digitata_M_contig19584_1_1) or (L_digitata_M_contig2882_1_1) or (L_digitata_M_contig111974_1_1 and L_digitata_M_contig59391_1_1) or (L_digitata_M_contig120615_1_1) or (L_digitata_M_contig33265_1_1) or (L_digitata_M_contig119031_2_1) or (L_digitata_M_contig89856_1_1) | -
RXN0-7010 | glutathione + 6-(glutathion-S-yl)-2-methylhydroquinone -> toluquinol + glutathione disulfide | cytosol | - | (L_digitata_M_contig213_3_2) or (L_digitata_M_contig20762_2_1) or (L_digitata_M_contig131918_1_1) | -
glutathione transferase | 2,3,5,6-tetrachlorohydroquinone + 2 glutathione -> 2,3,6-trichlorohydroquinone + chloride + glutathione disulfide | cytosol | - | (L_digitata_M_contig213_3_2) or (L_digitata_M_contig20762_2_1) or (L_digitata_M_contig100993_1_1) or (L_digitata_M_contig111495_1_1) or (L_digitata_M_contig124848_1_1) or (L_digitata_M_contig80528_3_1) | -
glutathione transferase | 2 glutathione + 2,3,6-trichlorohydroquinone -> 2,6-dichlorohydroquinone + chloride + glutathione disulfide + H+ | cytosol | - | (L_digitata_M_contig213_3_2) or (L_digitata_M_contig20762_2_1) or (L_digitata_M_contig100993_1_1) or (L_digitata_M_contig111495_1_1) or (L_digitata_M_contig124848_1_1) or (L_digitata_M_contig80528_3_1) | -
S-adenosyl-L-methionine:tRNA (guanosine18-2'-O)-methyltransferase | S-adenosyl-L-methionine + a guanosine18 in tRNA -> S-adenosyl-L-homocysteine + a 2'-O-methylguanosine18 in tRNA + H+ | cytosol | - | (L_digitata_M_contig12_2_5) or (L_digitata_M_contig188_8_2) or (L_digitata_M_contig60825_1_1 and L_digitata_M_contig90721_2_1 and L_digitata_M_contig150160_2_1) or (L_digitata_M_contig4665_2_1 and L_digitata_M_contig10077_1_1) or (L_digitata_M_contig125769_1_1 and L_digitata_M_contig4665_2_1 and L_digitata_M_contig138693_2_1 and L_digitata_M_contig10077_1_1) or (L_digitata_M_contig4665_2_1) or (L_digitata_M_contig10077_1_1) or (L_digitata_M_contig141855_3_1) | -
S-adenosyl-L-methionine:calmodulin-L-lysine 6-N-methyltransferase | S-adenosyl-L-methionine + a [calmodulin] L-lysine -> a [calmodulin] N6-methyl-L-lysine + S-adenosyl-L-homocysteine + 2 H+ | cytosol | - | (L_digitata_M_contig29142_1_2) or (L_digitata_M_contig35475_2_1) | -
mRNA (2'-O-methyladenosine-N6-)-methyltransferase | S-adenosyl-L-methionine + a 5'-(N7-methyl 5'-triphosphoguanosine)-(2'-O-methyladenosine)-[mRNA] -> a 5'-(N7-methyl 5'-triphosphoguanosine)-(N6,2'-O-dimethyladenosine)-[mRNA] + S-adenosyl-L-homocysteine + H+ | cytosol | - | (L_digitata_M_contig8992_1_1) or (L_digitata_M_contig7951_3_1) or (L_digitata_M_contig65856_1_1) | -
protein-L-isoaspartate (D-aspartate) O-methyltransferase | S-adenosyl-L-methionine + a [protein]-L-β-isoaspartate -> S-adenosyl-L-homocysteine + a protein L-β-isoaspartate α-methyl ester | cytosol | - | (L_digitata_M_contig38522_1_1 and L_digitata_M_contig77468_3_1 and L_digitata_M_contig114497_1_1) or (L_digitata_M_contig17789_3_1) or (L_digitata_M_contig38522_1_1) or (L_digitata_M_contig114497_1_1) or (L_digitata_M_contig114497_1_1 and L_digitata_M_contig77468_3_1) or (L_digitata_M_contig81410_1_1) or (L_digitata_M_contig17789_3_1 and L_digitata_M_contig81410_1_1) or (L_digitata_M_contig1698_2_1 and L_digitata_M_contig5465_2_2) or (L_digitata_M_contig81927_1_1) or (L_digitata_M_contig47824_2_1) | -
S-adenosyl methionine:protein-histidine N-methyltransferase | S-adenosyl-L-methionine + a [protein]-L-histidine -> S-adenosyl-L-homocysteine + a [protein] Nτ-methyl-histidine + H+ | cytosol | - | L_digitata_M_contig28193_2_1 | -
Tetradecanoyl-CoA:glycylpeptide N-tetradecanoyltransferase | myristoyl-CoA + an N-terminal glycyl-[protein] -> an N-terminal N-myristoyl-glycyl-[protein] + CoA + H+ | cytosol | - | (L_digitata_M_contig49702_1_1 and L_digitata_M_contig49702_2_1) or (L_digitata_M_contig49702_2_1) | -
phosphatidylinositol N-acetylglucosaminyltransferase | UDP-N-acetyl-α-D-glucosamine + a 1-phosphatidyl-1D-myo-inositol -> a 6-(N-acetyl-α-D-glucosaminyl)-1-phosphatidyl-1D-myo-inositol + UDP + H+ | cytosol | - | (L_digitata_M_contig10729_3_1) or (L_digitata_M_contig8304_2_1) or (L_digitata_M_contig19237_1_1) or (L_digitata_M_contig53399_1_1) or (L_digitata_M_contig25928_1_1 and L_digitata_M_contig49687_1_1) or (L_digitata_M_contig35794_1_1) or (L_digitata_M_contig26089_1_2) or (L_digitata_M_contig1785_5_1) or (L_digitata_M_contig35794_1_1 and L_digitata_M_contig53399_1_1) or (L_digitata_M_contig46412_1_1) or (L_digitata_M_contig76884_1_1) or (L_digitata_M_contig46268_1_1) or (L_digitata_M_contig26948_1_1) | -
6-(N-acetyl-alpha-D-glucosaminyl)-1-phosphatidyl-1D-myo-inositol acetylhydrolase | a 6-(N-acetyl-α-D-glucosaminyl)-1-phosphatidyl-1D-myo-inositol + H2O -> acetate + 6-(α-D-glucosaminyl)-1-phosphatidyl-1D-myo-inositol | cytosol | - | (L_digitata_M_contig69827_1_1) or (L_digitata_M_contig56387_2_1) | -
6-(alpha-D-glucosaminyl)-1-phosphatidyl-1D-myo-inositol | 6-(α-D-glucosaminyl)-1-phosphatidyl-1D-myo-inositol -> 6-(α-D-glucosaminyl)-1D-myo-inositol 1,2-cyclic phosphate + a 1,2-diacyl-sn-glycerol | cytosol | - | (L_digitata_M_contig15055_3_1) or (L_digitata_M_contig39238_1_1) | -
GPI-PLD | 6-(α-D-glucosaminyl)-1-phosphatidyl-1D-myo-inositol + H2O -> 1-(2-amino-2-deoxy-α-D-glucopyranosyl)-1D-myo-inositol + H+ + a phosphatidate | cytosol | - | (L_digitata_M_contig154418_1_1 and L_digitata_M_contig153488_1_1) or (L_digitata_M_contig98167_1_1 and L_digitata_M_contig127299_1_1 and L_digitata_M_contig81816_1_1) | -